Organism: Prauserella muralis. Proteins placed by automatic annotation (unreviewed entries).

Sub-pathway: 5-phospho-alpha-D-ribose 1-diphosphate from D-ribose 5-phosphate (route I)
Step 1 of 1: ribose-phosphate diphosphokinase (EC 2.7.6.1). Genes: prs (BAY60_27910, A0A2V4AQ73)
  D-ribose 5-phosphate + ATP = 5-phospho-alpha-D-ribose 1-diphosphate + AMP + H(+) [RHEA:15609]

Pathway: 5-phospho-alpha-D-ribose 1-diphosphate biosynthesis (metabolic intermediate biosynthesis) in Prauserella muralis.
